# Lipid metabolism > lipid degradation > fatty acid degradation > glyoxylate cycle > malate synthase

Organism: Ceratophyllum demersum
Source: MapMan bin assignment (PLAZA 5.0)

Genes assigned to this bin (2):
- CDE08G1017
- CDE09G0730

Identifier: 5.7.3.6.4
Parent bin: Lipid metabolism > lipid degradation > fatty acid degradation > glyoxylate cycle
